AGORA2 Facklamia hominis ACS 120 V Sch10: Glutamate metabolism
Organism: Facklamia hominis ACS 120 V Sch10
3 reactions and 3 genes.

1. glutamate racemase (GLUR), EC 5.1.1.3
   D-Glutamate <=> L-glutamate  (cytosol)
   Genes: HMPREF9260_RS02940

2. Glutamine Synthetase (GLNS), EC 6.3.1.2
   ATP + L-glutamate + Ammonium => ADP + L-glutamine + H+ + phosphate  (cytosol)
   Genes: HMPREF9260_RS07950

3. glutamate dehydrogenase (NADP) (GLUDy), EC 1.4.1.4
   L-glutamate + H2O + NADP+ <=> 2-Oxoglutarate + H+ + NADPH + Ammonium  (cytosol)
   Genes: HMPREF9260_RS04790